Sphingolipid metabolism in Mycobacterium attenuatum
Subsystem of 2341084.3 (emmamglass/ProbioticsAndWomensHealth), a genome-scale metabolic model of Mycobacterium attenuatum. It holds 4 reactions and 12 genes.
The model file names no subsystems; reactions are grouped by the subsystem or pathway that their identifiers have in BiGG, VMH, KEGG or MetaCyc, so a group may be only a fragment of its pathway.
The model names genes by KEGG entries, such as nfr:ERS450000_03561. These are probably homologs, not this organism's own genes.

- Ceramide + H2O ⇌ Sphingoid + Fatty acid in the cytosol. N-Acylsphingosine amidohydrolase (EC 3.5.1.23), encoded by nfr:ERS450000_03561.
- Sphinganine + NADP ⇌ 3-Dehydrosphinganine + NADPH + H+ in the cytosol. Sphinganine Nadp 3 Oxidoreductase (EC 1.1.1.102), encoded by chon:NIES4102_04940.
- Sulfatide + H2O ⇌ Cerebroside + Sulfate + H+ in the cytosol. Sulfatide sulfohydrolase (EC 3.1.6.1, 3.1.6.8), encoded by vir:X953_15095 or bvo:Pan97_11580 or gps:C427_1118 or hrr:HZS55_14630 or spik:EXU85_04355 or rul:UC8_57610 or fmr:Fuma_05626 or gim:F1728_15760 or spib:G8759_32940.
- Digalactosylceramide + H2O ⇌ beta D-Galactose + Cerebroside in the cytosol. Digalactosylceramide galactohydrolase (EC 3.2.1.22), encoded by kit:CFP65_0498.